Organism: Hyphomicrobium denitrificans ATCC 51888. Proteins placed by automatic annotation (unreviewed entries).

Sub-pathway: AMP from ADP
Step 1 of 1: adenylate kinase (EC 2.7.4.3). Genes: adk (Hden_1038, D8JV36)
  AMP + ATP = 2 ADP [RHEA:12973]

Sub-pathway: AMP from adenine
Step 1 of 1: adenine phosphoribosyltransferase (EC 2.4.2.7). Genes: apt (Hden_2523, D8JSM5)
  AMP + diphosphate = 5-phospho-alpha-D-ribose 1-diphosphate + adenine [RHEA:16609]

Pathway: AMP biosynthesis via salvage pathway (purine metabolism) in Hyphomicrobium denitrificans ATCC 51888.
